Trehalose degradation II

Organism: Marchantia polymorpha
Source: Plant Reactome R-MPO-1119601; GO: trehalose catabolic process (GO:0005993)

Inferred computationally, by protein orthology, from the curated rice pathway; names of forms and residue numbers follow that pathway's proteins.

Part of: Carbohydrate metabolism

Steps in order:

Step 1: alpha,alpha-trehalase
Equation: H2O + alpha,alpha'-trehalose → 2 beta-D-glucose
Location: cytosol
Enzyme or catalyst: Homologues of trehalase (LOC_OS10G37660), alpha,alpha-trehalase activity (EC 3.2.1.28)
Where:
  beta-D-glucose = D-glucopyranose
  Homologues of trehalase (LOC_OS10G37660) = any of Mp1g10930, Mp2g20040
Followed by: step 2

Step 2: Glucokinase
Equation: beta-D-glucose + ATP → beta-D-glucose-6-phosphate + ADP + H+
Location: cytosol
Enzyme or catalyst: Mp6g14980, glucokinase activity (EC 2.7.1.2)

Members (3): Mp1g10930, Mp2g20040, Mp6g14980